Bacterial secretion system - Desulfurispirillum indicum
KEGG pathway din03070
Organism: Desulfurispirillum indicum (Prokaryotes > Bacteria > Chrysiogenota > Desulfurispirillum)
Derived from the reference map by orthology, which does not show that the pathway is active here.
Only part of this genome's gene assignments is listed here.
Class: Environmental Information Processing > Membrane transport

## Genes
  Selin_0463: preprotein translocase subunit SecA [K03070; EC 7.4.2.8]
  Selin_0136: preprotein translocase subunit SecB [K03071]
  Selin_2365: preprotein translocase subunit SecD [K03072]
  Selin_1949: preprotein translocase subunit SecE [K03073]
  Selin_2366: preprotein translocase subunit SecF [K03074]
  Selin_0131: preprotein translocase subunit SecG [K03075]
  Selin_0352: preprotein translocase subunit SecY [K03076]
  Selin_2566: signal recognition particle subunit SRP54 [K03106; EC 3.6.5.4]
  Selin_0499: fused signal recognition particle receptor [K03110]
  Selin_1255: sec-independent protein translocase protein TatA [K03116]
  Selin_1256: sec-independent protein translocase protein TatA [K03116]
  Selin_1254: sec-independent protein translocase protein TatC [K03118]
  Selin_2364: preprotein translocase subunit YajC [K03210]
  Selin_0822: YidC/Oxa1 family membrane protein insertase [K03217]
